Lysine biosynthesis in Galbibacter BG1

Genome GCF_013391805.1 (Bacteroidota); 10 of 12 orthologous groups present.

- MetL1, Aspartate kinase (COG0527; EC 2.7.2.4): HX109_RS00040 (WP_178949183.1, 815 aa), HX109_RS08065 (WP_178950944.1, 416 aa), HX109_RS09395 (WP_178951386.1, 1131 aa)
  L-aspartate + ATP = 4-phospho-L-aspartate + ADP
- Asd, Aspartate-semialdehyde dehydrogenase (COG0136; EC 1.2.1.11): HX109_RS06210 (WP_178950323.1, 329 aa)
  L-aspartate 4-semialdehyde + phosphate + NADP(+) = 4-phospho-L-aspartate + NADPH + H(+)
- DapA, 4-hydroxy-tetrahydrodipicolinate synthase (COG0329; EC 4.3.3.7): HX109_RS05315 (WP_178950159.1, 304 aa), HX109_RS12835 (WP_178952606.1, 297 aa)
  L-aspartate 4-semialdehyde + pyruvate = (2S,4S)-4-hydroxy-2,3,4,5-tetrahydrodipicolinate + H2O + H(+)
- DapB, 4-hydroxy-tetrahydrodipicolinate reductase (COG0289; EC 1.17.1.8): HX109_RS11360 (WP_178952046.1, 233 aa)
  (1) (S)-2,3,4,5-tetrahydrodipicolinate + NAD(+) + H2O = (2S,4S)-4-hydroxy-2,3,4,5-tetrahydrodipicolinate + NADH + H(+). (2) (S)-2,3,4,5-tetrahydrodipicolinate + NADP(+) + H2O = (2S,4S)-4-hydroxy-2,3,4,5-tetrahydrodipicolinate + NADPH + H(+)
- DapD, Tetrahydrodipicolinate N-succinyltransferase (COG2171; EC 2.3.1.117): HX109_RS00360 (WP_178949244.1, 271 aa)
  (S)-2,3,4,5-tetrahydrodipicolinate + succinyl-CoA + H2O = (S)-2-succinylamino-6-oxoheptanedioate + CoA
- AbgB, N-acetyldiaminopimelate deacetylase (COG1473; EC 3.5.1.47): HX109_RS02205 (WP_178949586.1, 425 aa), HX109_RS14260 (WP_178953183.1, 424 aa)
  N-acetyl-(2S,6S)-2,6-diaminopimelate + H2O = (2S,6S)-2,6-diaminopimelate + acetate
- DapF, Diaminopimelate epimerase (COG0253; EC 5.1.1.7): HX109_RS01350 (WP_178949435.1, 258 aa)
  (2S,6S)-2,6-diaminopimelate = meso-2,6-diaminopimelate
- LysA, Diaminopimelate decarboxylase (COG0019; EC 4.1.1.20): HX109_RS00660 (WP_178949301.1, 413 aa)
  meso-2,6-diaminopimelate + H(+) = L-lysine + CO2
- LysX, LysW-2-aminoadipate ligase (COG0189; EC 6.3.2.43): HX109_RS00020 (WP_178949179.1, 458 aa), HX109_RS00325 (WP_178949237.1, 344 aa), HX109_RS01040 (WP_178949376.1, 349 aa)
  [amino-group carrier protein]-C-terminal-L-glutamate + L-2-aminoadipate + ATP = [amino-group carrier protein]-C-terminal-N-(1,4-dicarboxybutan-1-yl)-L-glutamine + ADP + phosphate + H(+)
- Saccharopine reductase, EC 1.5.1.10 (COG1748): HX109_RS05810 (WP_178950250.1, 456 aa)
Not found in this genome: ARO8 (COG1167), Lys2b (COG3320)
